Trehalose degradation II

Organism: Coffea canephora
Source: Plant Reactome R-CCN-1119601; GO: trehalose catabolic process (GO:0005993)

Inferred computationally, by protein orthology, from the curated rice pathway; names of forms and residue numbers follow that pathway's proteins.

Part of: Carbohydrate metabolism

Steps in order:

Reaction 1: alpha,alpha-trehalase
Inputs: H2O + alpha,alpha'-trehalose
Outputs: 2 beta-D-glucose
Location: cytosol
Catalysed by: GSCOC_T00035612001, alpha,alpha-trehalase activity (EC 3.2.1.28)
Where:
  beta-D-glucose = D-glucopyranose
Next: step 2

Reaction 2: Glucokinase
Inputs: beta-D-glucose + ATP
Outputs: beta-D-glucose-6-phosphate + ADP + H+
Location: cytosol
Catalysed by: glucokinase, glucokinase activity (EC 2.7.1.2)
Where:
  glucokinase = any of GSCOC_T00029978001, GSCOC_T00024658001

Genes (3): GSCOC_T00024658001, GSCOC_T00029978001, GSCOC_T00035612001